# Slc22a7
Organism: Rattus norvegicus (translated from human by orthology)
Evidence: text mining, prediction, high-throughput screens or automatic expansion of pathway diagrams; not curated as such by hand
Identifier: Q5RLM2
Protein name: Solute carrier family 22 member 7

Text-mined or predicted regulation:
1. Nr1h4 induces transcription of Slc22a7 [ExTRI; PMID 15692145]
2. Transcription factors without a cited paper, each regulates transcription of Slc22a7: Egr1 [PAZAR, DoRothEA confidence D]; Hnf4g, Nr2f6 [ReMap, DoRothEA confidence D]